Organism: Triticum aestivum
Source: MapMan bin assignment (PLAZA 5.0)

Enzyme (22):
LOC123091323, LOC123096296, LOC123060271, LOC123103151, LOC123094658, LOC123097572, LOC123187464, LOC123182385, LOC123103150, LOC123041121, LOC123096509, LOC123051542, LOC123043671, LOC123085770, TraesCS5B03G0400300, LOC123120380, LOC123092232, LOC123159694, LOC123137190, LOC123111344, LOC123120383, LOC123086650

Hydration enzyme (6):
- LOC123095565 (probable 2-oxoglutarate-dependent dioxygenase SLC1)
- LOC123162804 (probable 2-oxoglutarate-dependent dioxygenase SLC1)
- LOC123090479 (probable 2-oxoglutarate-dependent dioxygenase SLC1)
- LOC123150622 (probable 2-oxoglutarate-dependent dioxygenase SLC1)
- LOC123087426 (probable 2-oxoglutarate-dependent dioxygenase SLC1)
- LOC123166200 (probable 2-oxoglutarate-dependent dioxygenase SLC1)

2-oxidase (22):
LOC123041946, LOC123062094, LOC123172836, LOC101290665, LOC123181256, LOC123116170, LOC123176424, LOC123098681, LOC123060640, LOC123153643, LOC101664699, LOC101290689, LOC123176413, LOC123180778, LOC123171287, LOC123098653, LOC123158271, LOC123098690, LOC101290635, LOC123096101, LOC123070818, LOC123181247

MapMan bin: Phytohormone action > gibberellin > modification and degradation
Identifier: 11.6.3
Parent bin: Phytohormone action > gibberellin
Child terms with annotated genes: Phytohormone action > gibberellin > modification and degradation > gibberellin modification enzyme (ELA) (22); Phytohormone action > gibberellin > modification and degradation > gibberellin-A12 hydration enzyme (GAS2) (6); Phytohormone action > gibberellin > modification and degradation > gibberellin 2-oxidase (Ga2-Ox) (22)
